Organism: Isoptericola variabilis 225. Proteins placed by automatic annotation (unreviewed entries).

Member: ribonucleoside-diphosphate reductase (EC 1.17.4.1). Genes: Isova_2282 (F6FR51), Isova_2283 (F6FR52)
  a 2'-deoxyribonucleoside 5'-diphosphate + [thioredoxin]-disulfide + H2O = a ribonucleoside 5'-diphosphate + [thioredoxin]-dithiol [RHEA:23252]

Pathway: DNA replication (genetic information processing) in Isoptericola variabilis 225.
